A KEGG organism pathway
Organism: Comamonas thiooxydans (Prokaryotes > Bacteria > Betaproteobacteria > Comamonas)
Derived from the reference map by orthology, which does not show that the pathway is active here.

Reaction sequence 1 (genes listed for only part of it):
1) L-Glutamate => 4-Aminobutanoate. Reaction R00261. No gene is listed for this step.
2) 4-Aminobutanoate <=> Succinate semialdehyde. 4-Aminobutanoate + 2-Oxoglutarate <=> Succinate semialdehyde + L-Glutamate (R01648, EC 2.6.1.19). Catalysed by 4-aminobutyrate aminotransferase / (S)-3-amino-2-methylpropionate transaminase / 5-aminovalerate transaminase: CtCNB1_0153.
3) Succinate semialdehyde => Succinate. Succinate semialdehyde + NAD+ + H2O <=> Succinate + NADH + H+ (R00713, EC 1.2.1.16). Catalysed by succinate-semialdehyde dehydrogenase / glutarate-semialdehyde dehydrogenase: CtCNB1_0593, CtCNB1_3470. Alternatively: Succinate semialdehyde + NADP+ + H2O <=> Succinate + NADPH + H+ (R00714, EC 1.2.1.16, 1.2.1.79). Catalysed by succinate-semialdehyde dehydrogenase / glutarate-semialdehyde dehydrogenase: CtCNB1_0593, CtCNB1_3470.

Further reactions:
- L-Glutamate <=> Ammonia + 2-Oxoglutarate. L-Glutamate + NAD+ + H2O <=> 2-Oxoglutarate + Ammonia + NADH + H+ (R00243, EC 1.4.1.3). Catalysed by glutamate dehydrogenase (NAD(P)+): CtCNB1_0120.
- L-Glutamate <=> Ammonia + 2-Oxoglutarate. L-Glutamate + NADP+ + H2O <=> 2-Oxoglutarate + Ammonia + NADPH + H+ (R00248, EC 1.4.1.13, 1.4.1.3). Catalysed by glutamate dehydrogenase (NAD(P)+): CtCNB1_0120; glutamate synthase (NADPH) large chain: CtCNB1_0688; glutamate synthase (NADPH) small chain: CtCNB1_0689.
- L-Glutamine + 2-Oxoglutarate => L-Glutamate. 2 L-Glutamate + NADP+ <=> L-Glutamine + 2-Oxoglutarate + NADPH + H+ (R00114, EC 1.4.1.13). Catalysed by glutamate synthase (NADPH) large chain: CtCNB1_0688; glutamate synthase (NADPH) small chain: CtCNB1_0689.
- L-Glutamine => Ammonia + L-Glutamate. L-Glutamine + H2O <=> L-Glutamate + Ammonia (R00256, EC 3.5.1.38). Catalysed by glutamin-(asparagin-)ase: CtCNB1_0406.
- L-Alanine <=> Pyruvate. L-Alanine + 2-Oxoglutarate <=> Pyruvate + L-Glutamate (R00258, EC 2.6.1.2). Catalysed by alanine-synthesizing transaminase: CtCNB1_1022.
- L-Aspartate => Oxaloacetate. L-Aspartate + H2O + Oxygen <=> Oxaloacetate + Ammonia + Hydrogen peroxide (R00357, EC 1.4.3.16). Catalysed by L-aspartate oxidase: CtCNB1_3669.
- L-Aspartate => L-Alanine. L-Aspartate <=> L-Alanine + CO2 (R00397, EC 4.1.1.12). Catalysed by aspartate 4-decarboxylase: CtCNB1_2315.
- L-Asparagine => L-Aspartate. L-Asparagine + H2O <=> L-Aspartate + Ammonia (R00485, EC 3.5.1.1, 3.5.1.38). Catalysed by L-asparaginase: CtCNB1_2835; glutamin-(asparagin-)ase: CtCNB1_0406.
- L-Aspartate => Fumarate. L-Aspartate <=> Fumarate + Ammonia (R00490, EC 4.3.1.1). Catalysed by aspartate ammonia-lyase: CtCNB1_4639.
- L-Aspartate <=> D-Aspartate (R00491, EC 5.1.1.13). Catalysed by aspartate racemase: CtCNB1_0063, CtCNB1_1833.
- L-Aspartate => N6-(1,2-Dicarboxyethyl)-AMP. GTP + IMP + L-Aspartate <=> GDP + Orthophosphate + N6-(1,2-Dicarboxyethyl)-AMP (R01135, EC 6.3.4.4). Catalysed by adenylosuccinate synthase: CtCNB1_3277.
- N6-(1,2-Dicarboxyethyl)-AMP => Fumarate. N6-(1,2-Dicarboxyethyl)-AMP <=> Fumarate + AMP (R01083, EC 4.3.2.2). Catalysed by adenylosuccinate lyase: CtCNB1_4751.
- L-Aspartate => N-Carbamoyl-L-aspartate. Carbamoyl phosphate + L-Aspartate <=> Orthophosphate + N-Carbamoyl-L-aspartate (R01397, EC 2.1.3.2). Catalysed by aspartate carbamoyltransferase catalytic subunit: CtCNB1_3980.
- L-Aspartate => N-(L-Arginino)succinate. ATP + L-Citrulline + L-Aspartate <=> AMP + Diphosphate + N-(L-Arginino)succinate (R01954, EC 6.3.4.5). Catalysed by argininosuccinate synthase: CtCNB1_1399.
- N-(L-Arginino)succinate => Fumarate. N-(L-Arginino)succinate <=> Fumarate + L-Arginine (R01086, EC 4.3.2.1). Catalysed by argininosuccinate lyase: CtCNB1_0929.

Compounds on the reference map, across all species:
Ammonia; Pyruvate; L-Glutamate; 2-Oxoglutarate; Oxaloacetate; L-Alanine; Succinate; L-Aspartate; L-Glutamine; Fumarate; L-Asparagine; Citrate; Carbamoyl phosphate; Succinate semialdehyde; 4-Aminobutanoate; D-Glucosamine 6-phosphate; D-Aspartate; N-Carbamoyl-L-aspartate; 2-Oxoglutaramate; N-Acetyl-L-aspartate; 2-Oxosuccinamate; 5-Phosphoribosylamine; N-(L-Arginino)succinate; N6-(1,2-Dicarboxyethyl)-AMP; (S)-1-Pyrroline-5-carboxylate; N-Acetylaspartylglutamate; beta-Citryl-L-glutamate; N-Acetylaspartylglutamylglutamate

Name of this pathway: Alanine, aspartate and glutamate metabolism - Comamonas thiooxydans
KEGG pathway ctt00250
Class: Metabolism > Amino acid metabolism

Related pathways:
- Glycolysis / Gluconeogenesis; Citrate cycle (TCA cycle); Arginine biosynthesis; Purine metabolism; Pyrimidine metabolism; Glycine, serine and threonine metabolism; Monobactam biosynthesis; Lysine biosynthesis; Arginine and proline metabolism; Histidine metabolism; beta-Alanine metabolism; Cyanoamino acid metabolism; D-Amino acid metabolism; Glutathione metabolism; Amino sugar and nucleotide sugar metabolism; Pyruvate metabolism; Glyoxylate and dicarboxylate metabolism; Butanoate metabolism; C5-Branched dibasic acid metabolism; Nicotinate and nicotinamide metabolism; Pantothenate and CoA biosynthesis; Porphyrin metabolism; Nitrogen metabolism
